Pathway: Carbon fixation pathways in prokaryotes - Mycobacterium ulcerans
KEGG pathway mul00720
Organism: Mycobacterium ulcerans (Prokaryotes > Bacteria > Actinomycetota > Mycobacterium)
Derived from the reference map by orthology, which does not show that the pathway is active here.
Class: Metabolism > Energy metabolism

Reductive citrate cycle (Arnon-Buchanan cycle) (module M00173, partly present):
1) Acetyl-CoA => Pyruvate. 2 Reduced ferredoxin + Acetyl-CoA + CO2 + 2 H+ <=> 2 Oxidized ferredoxin + Pyruvate + CoA (R01196, EC 1.2.7.11). Catalysed by 2-oxoglutarate/2-oxoacid ferredoxin oxidoreductase subunit alpha: porA (MUL_3726); 2-oxoglutarate/2-oxoacid ferredoxin oxidoreductase subunit beta: porB (MUL_3725).
2) Pyruvate => Phosphoenolpyruvate. ATP + Pyruvate + Orthophosphate <=> AMP + Phosphoenolpyruvate + Diphosphate (R00206, EC 2.7.9.1). Catalysed by pyruvate, orthophosphate dikinase: ppdK (MUL_0141).
3) Phosphoenolpyruvate => Oxaloacetate. Orthophosphate + Oxaloacetate <=> H2O + Phosphoenolpyruvate + CO2 (R00345, EC 4.1.1.31). Catalysed by phosphoenolpyruvate carboxylase: MUL_1836.
Alternative to steps 2-3: Pyruvate => Oxaloacetate. ATP + Pyruvate + HCO3- <=> ADP + Orthophosphate + Oxaloacetate (R00344, EC 6.4.1.1). Catalysed by pyruvate carboxylase: pca (MUL_1992).
4) Oxaloacetate => (S)-Malate. (S)-Malate + NAD+ <=> Oxaloacetate + NADH + H+ (R00342, EC 1.1.1.37). Catalysed by malate dehydrogenase: mdh (MUL_4504).
5) (S)-Malate <=> Fumarate. (S)-Malate <=> Fumarate + H2O (R01082, EC 4.2.1.2). Catalysed by fumarate hydratase, class II: fum (MUL_0181).
6) Fumarate <=> Succinate. Quinone + Succinate <=> Hydroquinone + Fumarate (R02164, EC 1.3.5.1). Catalysed by succinate dehydrogenase flavoprotein subunit: sdhA_1 (MUL_1172), sdhA (MUL_1369); succinate dehydrogenase iron-sulfur subunit: sdhB_1 (MUL_1171), sdhB (MUL_1370); succinate dehydrogenase cytochrome b subunit: sdhC (MUL_1367); succinate dehydrogenase membrane anchor subunit: sdhD (MUL_1368).
7) Succinate => Succinyl-CoA. ATP + Succinate + CoA <=> ADP + Orthophosphate + Succinyl-CoA (R00405, EC 6.2.1.5). Catalysed by succinyl-CoA synthetase alpha subunit: sucD (MUL_4719); succinyl-CoA synthetase beta subunit: sucC (MUL_4720).
8) Succinyl-CoA => 2-Oxoglutarate. 2 Reduced ferredoxin + Succinyl-CoA + CO2 + 2 H+ <=> 2 Oxidized ferredoxin + 2-Oxoglutarate + CoA (R01197, EC 1.2.7.11, 1.2.7.3). Catalysed by 2-oxoglutarate/2-oxoacid ferredoxin oxidoreductase subunit alpha: porA; 2-oxoglutarate/2-oxoacid ferredoxin oxidoreductase subunit beta: porB.
9) 2-Oxoglutarate => Isocitrate. Isocitrate + NADP+ <=> 2-Oxoglutarate + CO2 + NADPH + H+ (R00267, EC 1.1.1.42). Catalysed by isocitrate dehydrogenase: icd2 (MUL_4939).
10) Isocitrate => cis-Aconitate. Isocitrate <=> cis-Aconitate + H2O (R01900, EC 4.2.1.3). Catalysed by aconitate hydratase: acn (MUL_1484).
11) cis-Aconitate => Citrate. Citrate <=> cis-Aconitate + H2O (R01325, EC 4.2.1.3). Catalysed by aconitate hydratase: acn.
12) Citrate => (3S)-Citryl-CoA. Reaction R01322. No gene is listed for this step.
13) (3S)-Citryl-CoA => Oxaloacetate + Acetyl-CoA. Reaction R00354. No gene is listed for this step.

Further reactions:
(S)-Methylmalonyl-CoA => (R)-Methylmalonyl-CoA. (R)-Methylmalonyl-CoA <=> (S)-Methylmalonyl-CoA (R02765, EC 5.1.99.1). Catalysed by methylmalonyl-CoA/ethylmalonyl-CoA epimerase: gloA_1 (MUL_3939).
(R)-Methylmalonyl-CoA <=> Succinyl-CoA (R00833, EC 5.4.99.2). Catalysed by methylmalonyl-CoA mutase: mutB (MUL_1506), mutA (MUL_1505); methylmalonyl-CoA mutase, N-terminal domain: mcmA2a (MUL_0367); methylmalonyl-CoA mutase, C-terminal domain: mcmA2b (MUL_0366).
2-Methylfumaryl-CoA <=> 3-Methylfumaryl-CoA (R09283, EC 5.4.1.3). Catalysed by 2-methylfumaryl-CoA isomerase: MUL_3896.
Acetoacetyl-CoA => Acetyl-CoA. 2 Acetyl-CoA <=> CoA + Acetoacetyl-CoA (R00238, EC 2.3.1.16, 2.3.1.9). Catalysed by acetyl-CoA C-acetyltransferase: MUL_4717, fadA4 (MUL_3938), fadA (MUL_0296), ltp3 (MUL_4082), fadA5 (MUL_4107), fadA2 (MUL_1167), fadA3 (MUL_0207), fadA6_1 (MUL_4119), MUL_3008.
10-Formyltetrahydrofolate => 5,10-Methenyltetrahydrofolate. 5,10-Methenyltetrahydrofolate + H2O <=> 10-Formyltetrahydrofolate + H+ (R01655, EC 3.5.4.9). Catalysed by methylenetetrahydrofolate dehydrogenase (NADP+) / methenyltetrahydrofolate cyclohydrolase: folD (MUL_1428).
5,10-Methenyltetrahydrofolate => 5,10-Methylenetetrahydrofolate. 5,10-Methylenetetrahydrofolate + NADP+ <=> 5,10-Methenyltetrahydrofolate + NADPH (R01220, EC 1.5.1.5). Catalysed by methylenetetrahydrofolate dehydrogenase (NADP+) / methenyltetrahydrofolate cyclohydrolase: folD.
Acetyl phosphate <=> Acetate. ATP + Acetate <=> ADP + Acetyl phosphate (R00315, EC 2.7.2.1). Catalysed by acetate kinase: ackA (MUL_2812).
Acetate => Acetyl-CoA. ATP + Acetate + CoA <=> AMP + Diphosphate + Acetyl-CoA (R00235, EC 6.2.1.1). Catalysed by acetyl-CoA synthetase: acs (MUL_4241).
